Ubiquinone and other terpenoid-quinone biosynthesis - Polymorphospora rubra
KEGG pathway pry00130
Organism: Polymorphospora rubra (Prokaryotes > Bacteria > Actinomycetota > Polymorphospora)
Genes are placed on KEGG's reference pathway by orthology. The organism may not use every step.
Class: Metabolism > Metabolism of cofactors and vitamins

Ubiquinone (UQ), also called coenzyme Q, and plastoquinone (PQ) are electron carriers in oxidative phosphorylation and photosynthesis, respectively. The quinoid nucleus of ubiquinone is derived from the shikimate pathway; 4-hydroxybenzoate is directly formed from chorismate in bacteria, while it can be formed from either chorismate or tyrosine in yeast. The following biosynthesis of terpenoid moiety involves reactions of prenylation, decarboxylation, and three hydroxylations alternating with three methylations. The order of these reactions are somewhat different between bacteria and yeast. Phylloquinone (vitamin K1), menaquinone (vitamin K2), and tocopherol (vitamin E) are fat-soluble vitamins. Phylloquinone is a compound present in all photosynthetic plants serving as a cofactor for photosystem I-mediated electron transport. Menaquinone is an obligatory component of the electron-transfer pathway in bacteria.

Menaquinone biosynthesis, futalosine pathway (module M00930, complete in this genome):
(1) Chorismate => 3-[(1-Carboxyvinyl)oxy]benzoate. Chorismate <=> 3-[(1-Carboxyvinyl)oxy]benzoate + H2O (R10666, EC 4.2.1.151). Catalysed by chorismate dehydratase: mqnA (Prubr_22210).
(2) 3-[(1-Carboxyvinyl)oxy]benzoate => 6-Amino-6-deoxyfutalosine. S-Adenosyl-L-methionine + 3-[(1-Carboxyvinyl)oxy]benzoate + H2O <=> 6-Amino-6-deoxyfutalosine + L-Methionine + HCO3- (R10667, EC 2.5.1.120). Catalysed by aminodeoxyfutalosine synthase: mqnE (Prubr_22350).
(3) 6-Amino-6-deoxyfutalosine => Futalosine. 6-Amino-6-deoxyfutalosine + H2O <=> Futalosine + Ammonia (R10695, EC 3.5.4.40). Catalysed by aminodeoxyfutalosine deaminase: Prubr_37020, Prubr_48300.
(4) Futalosine => Dehypoxanthine futalosine. Futalosine + H2O <=> Dehypoxanthine futalosine + Hypoxanthine (R08587, EC 3.2.2.26). Catalysed by futalosine hydrolase: Prubr_20360.
(5) Dehypoxanthine futalosine => Cyclic dehypoxanthine futalosine. Dehypoxanthine futalosine + S-Adenosyl-L-methionine <=> Cyclic dehypoxanthine futalosine + 5'-Deoxyadenosine + L-Methionine (R08588, EC 1.21.98.1). Catalysed by cyclic dehypoxanthinyl futalosine synthase: mqnC (Prubr_22130).
(6) Cyclic dehypoxanthine futalosine => 1,4-Dihydroxy-6-naphthoate. Cyclic dehypoxanthine futalosine <=> 1,4-Dihydroxy-6-naphthoate + Glycerone (R08589, EC 4.1.99.29). Catalysed by 5,8-dihydroxy-2-naphthoate synthase: mqnD (Prubr_20370).

Ubiquinone biosynthesis, prokaryotes, chorismate (+ polyprenyl-PP) => ubiquinol (module M00117, partly present):
(1) Chorismate <=> 4-Hydroxybenzoate. Reaction R01302. No gene is listed for this step.
(2) 4-Hydroxybenzoate + all-trans-Polyprenyl diphosphate => 4-Hydroxy-3-polyprenylbenzoate. all-trans-Polyprenyl diphosphate + 4-Hydroxybenzoate <=> 4-Hydroxy-3-polyprenylbenzoate + Diphosphate (R05000, EC 2.5.1.39). Catalysed by 4-hydroxybenzoate polyprenyltransferase: ubiA (Prubr_22450).
(3) 4-Hydroxy-3-polyprenylbenzoate => 2-Polyprenylphenol. 2-Polyprenylphenol + CO2 <=> 4-Hydroxy-3-polyprenylbenzoate (R04985, EC 4.1.1.98). Catalysed by 4-hydroxy-3-polyprenylbenzoate decarboxylase: Prubr_22460; flavin prenyltransferase: ubiX (Prubr_22430).
(4) 2-Polyprenylphenol => 2-Polyprenyl-6-hydroxyphenol. Reaction R08768. No gene is listed for this step.
(5) 2-Polyprenyl-6-hydroxyphenol => 2-Polyprenyl-6-methoxyphenol. 2-Polyprenyl-6-hydroxyphenol + S-Adenosyl-L-methionine <=> 2-Polyprenyl-6-methoxyphenol + S-Adenosyl-L-homocysteine (R08769, EC 2.1.1.222). Catalysed by 2-polyprenyl-6-hydroxyphenyl methylase / 3-demethylubiquinone-9 3-methyltransferase: Prubr_30250.
(6) 2-Polyprenyl-6-methoxyphenol => 2-Methoxy-6-all-trans-polyprenyl-1,4-benzoquinol. Reaction R12658. No gene is listed for this step.
(7) 2-Methoxy-6-all-trans-polyprenyl-1,4-benzoquinol => 5-Methoxy-2-methyl-3-(all-trans-polyprenyl)benzene-1,4-diol. S-Adenosyl-L-methionine + 2-Methoxy-6-all-trans-polyprenyl-1,4-benzoquinol <=> S-Adenosyl-L-homocysteine + 5-Methoxy-2-methyl-3-(all-trans-polyprenyl)benzene-1,4-diol (R09737, EC 2.1.1.201). Catalysed by demethylmenaquinone methyltransferase / 2-methoxy-6-polyprenyl-1,4-benzoquinol methylase: menG (Prubr_22100).
(8) 5-Methoxy-2-methyl-3-(all-trans-polyprenyl)benzene-1,4-diol => 3-Demethylubiquinol. Reaction R12067. No gene is listed for this step.
(9) 3-Demethylubiquinol => Ubiquinol. S-Adenosyl-L-methionine + 3-Demethylubiquinol <=> S-Adenosyl-L-homocysteine + Ubiquinol (R12657, EC 2.1.1.64). Catalysed by 2-polyprenyl-6-hydroxyphenyl methylase / 3-demethylubiquinone-9 3-methyltransferase: Prubr_30250.

Further reactions:
2-Succinylbenzoyl-CoA <=> 1,4-Dihydroxy-2-naphthoyl-CoA. 2-Succinylbenzoyl-CoA <=> 1,4-Dihydroxy-2-naphthoyl-CoA + H2O (R07263, EC 4.1.3.36). Catalysed by naphthoate synthase: menB (Prubr_50220).
Demethylmenaquinol => Menaquinol. Demethylmenaquinol + S-Adenosyl-L-methionine <=> Menaquinol + S-Adenosyl-L-homocysteine (R09736, EC 2.1.1.163). Catalysed by demethylmenaquinone methyltransferase / 2-methoxy-6-polyprenyl-1,4-benzoquinol methylase: menG.
Phylloquinone => Phylloquinol. Phylloquinone + NADH + H+ <=> Phylloquinol + NAD+ (R03816, EC 1.6.5.2). Catalysed by NAD(P)H dehydrogenase (quinone): Prubr_53740; NAD(P)H dehydrogenase (quinone): wrbA (Prubr_00880); NAD(P)H dehydrogenase (quinone): Prubr_09800, Prubr_52230.
Menaquinone => Menaquinol. Menaquinone + H+ + NADH <=> Menaquinol + NAD+ (R02964, EC 1.6.5.2). Catalysed by NAD(P)H dehydrogenase (quinone): Prubr_53740; NAD(P)H dehydrogenase (quinone): wrbA; NAD(P)H dehydrogenase (quinone): Prubr_09800, Prubr_52230.
3-(4-Hydroxyphenyl)pyruvate => Homogentisate. 3-(4-Hydroxyphenyl)pyruvate + Oxygen <=> Homogentisate + CO2 (R02521, EC 1.13.11.27). Catalysed by 4-hydroxyphenylpyruvate dioxygenase: Prubr_69690.
2-Polyprenyl-6-methoxy-1,4-benzoquinone + S-Adenosyl-L-methionine <=> 2-Polyprenyl-3-methyl-6-methoxy-1,4-benzoquinone + S-Adenosyl-L-homocysteine (R08774). Catalysed by demethylmenaquinone methyltransferase / 2-methoxy-6-polyprenyl-1,4-benzoquinol methylase: menG.

Compounds on the reference map, across all species:
L-Tyrosine; 4-Hydroxybenzoate; p-Coumaroyl-CoA; Chorismate; Geranyl diphosphate; Geranylgeranyl diphosphate; Ubiquinol; Ubiquinone; trans-Cinnamate; Homogentisate; 4-Coumarate; Menaquinone; Isochorismate; 3-(4-Hydroxyphenyl)pyruvate; Phylloquinone; alpha-Tocopherol; gamma-Tocopherol; 2-Succinylbenzoate; 4-Hydroxybenzoyl-CoA; 2-Succinylbenzoyl-CoA; Phylloquinol; 1,4-Dihydroxy-2-naphthoate; (R)-3-(4-Hydroxyphenyl)lactate; 4-(beta-D-Glucosyloxy)benzoate; all-trans-Nonaprenyl diphosphate; Phytyl diphosphate; 2-Polyprenylphenol; (1R,6R)-6-Hydroxy-2-succinylcyclohexa-2,4-diene-1-carboxylate; Menaquinol; all-trans-Polyprenyl diphosphate; 4-Hydroxy-3-polyprenylbenzoate; Vitamin K1 epoxide; Spirodilactone; Geranylhydroquinone; 2-Phytyl-1,4-naphthoquinone; delta-Tocopherol; beta-Tocopherol; alpha-Tocotrienol; beta-Tocotrienol; gamma-Tocotrienol; delta-Tocotrienol; 1,4-Dihydroxy-2-naphthoyl-CoA; 2-Methyl-6-phytylquinol; 2,3-Dimethyl-5-phytylquinol; 2-Succinyl-5-enolpyruvyl-6-hydroxy-3-cyclohexene-1-carboxylate; Plastoquinol-9; Futalosine; Dehypoxanthine futalosine; Cyclic dehypoxanthine futalosine; 1,4-Dihydroxy-6-naphthoate; Shikonin; 2-Polyprenyl-6-hydroxyphenol; 2-Polyprenyl-6-methoxyphenol; 3,4-Dihydroxy-5-polyprenylbenzoate; 3-Methoxy-4-hydroxy-5-polyprenylbenzoate; 2-Polyprenyl-3-methyl-6-methoxy-1,4-benzoquinone; 2-Polyprenyl-3-methyl-5-hydroxy-6-methoxy-1,4-benzoquinone; 2-Methyl-6-solanyl-1,4-benzoquinol; Geranyl-hydroxybenzoate; 3''-Hydroxy-geranylhydroquinone; Deoxyshikonin; Dihydroechinofuran; Dihydroshikonofuran; Demethylmenaquinol; 2-Methoxy-6-all-trans-polyprenyl-1,4-benzoquinol; 5-Methoxy-2-methyl-3-(all-trans-polyprenyl)benzene-1,4-diol; 2,3-Epoxymenaquinone; 6-Geranylgeranyl-2-methylbenzene-1,4-diol; 6-Geranylgeranyl-2,3-dimethylbenzene-1,4-diol; 3-[(1-Carboxyvinyl)oxy]benzoate; 6-Amino-6-deoxyfutalosine; Demethylphylloquinol; 3-Demethylubiquinol; 2-Carboxy-1,4-naphthoquinone

Modules complete in this genome:
Menaquinone biosynthesis, futalosine pathway (M00930)

Related pathways:
Oxidative phosphorylation; Phenylalanine, tyrosine and tryptophan biosynthesis; Terpenoid backbone biosynthesis
